Fatty acid metabolism in Vigna angularis var. angularis

Class: Lipid metabolism. Proteins placed by automatic annotation (unreviewed entries).

Member: long-chain-fatty-acid--CoA ligase (EC 6.2.1.3). Genes: Vigan.01G043700 (VIGAN_01043700, A0A0S3QXC2), Vigan.06G217300 (VIGAN_06217300, A0A0S3SDJ1), Vigan.08G061100 (VIGAN_08061100, A0A0S3SMG2), Vigan.08G194400 (VIGAN_08194400, A0A0S3SR52), Vigan.10G013500 (VIGAN_10013500, A0A0S3T183), Vigan.10G225100 (VIGAN_10225100, A0A0S3T739)
  a long-chain fatty acid + ATP + CoA = a long-chain fatty acyl-CoA + AMP + diphosphate [RHEA:15421]
Other members. Genes: Vigan.01G283700 (VIGAN_01283700, A0A0S3R3H6), Vigan.05G254900 (VIGAN_05254900, A0A0S3S7S7)
